A KEGG organism pathway
Organism: Paraburkholderia ginsengisoli (Prokaryotes > Bacteria > Betaproteobacteria > Paraburkholderia)
Derived from the reference map by orthology, which does not show that the pathway is active here.

Genes:
- I6I06_12385: 5-formyltetrahydrofolate cyclo-ligase [K01934; EC 6.3.3.2]
- I6I06_16810: dihydrofolate reductase [K00287; EC 1.5.1.3]
- I6I06_08920: serine hydroxymethyltransferase [K00600; EC 2.1.2.1]
- I6I06_22235: serine hydroxymethyltransferase [K00600; EC 2.1.2.1]
- I6I06_00005: thymidylate synthase [K00560; EC 2.1.1.45]
- I6I06_10300: homocysteine S-methyltransferase family protein [K00548; EC 2.1.1.13]
- metH (I6I06_10305): methionine synthase [K00548; EC 2.1.1.13]

The pathway described above: Folate transport and metabolism - Paraburkholderia ginsengisoli
KEGG pathway pgis04981
Class: Organismal Systems > Digestive system
